AGORA2 Micrococcus luteus RIT324w: Propanoate metabolism
Organism: Micrococcus luteus RIT324w
6 reactions and 17 genes.
Reactions are grouped by the subsystem they have in other AGORA2 strains.

1. Acetoacetyl Coenzyme A:Acetate Coa-Transferase, EC 6.2.1.16
   Acetoacetate + ATP + CoA -> Acetoacetyl-CoA + AMP + Diphosphate  (cytoplasm)
   Genes: Micrococcus_luteus_RIT324w__.RAST.CDS.2344 or (unknown gene and (Micrococcus_luteus_RIT324w__.RAST.CDS.1909 or Micrococcus_luteus_RIT324w__.RAST.CDS.1491 or Micrococcus_luteus_RIT324w__.RAST.CDS.384 or Micrococcus_luteus_RIT324w__.RAST.CDS.1260 or Micrococcus_luteus_RIT324w__.RAST.CDS.389 or Micrococcus_luteus_RIT324w__.RAST.CDS.1713 or Micrococcus_luteus_RIT324w__.RAST.CDS.2344 or Micrococcus_luteus_RIT324w__.RAST.CDS.391 or Micrococcus_luteus_RIT324w__.RAST.CDS.2315))
   Rhea 16120; KEGG R01357; MetaNetX MNXR95136

2. Acetate Coenzyme A Ligase (ADP-Forming), EC 6.2.1.13
   ATP + CoA + Propionate -> ADP + phosphate + Propanoyl-CoA  (cytoplasm)
   Genes: (Micrococcus_luteus_RIT324w__.RAST.CDS.2094 or Micrococcus_luteus_RIT324w__.RAST.CDS.1546 or Micrococcus_luteus_RIT324w__.RAST.CDS.1523 or Micrococcus_luteus_RIT324w__.RAST.CDS.1326 or Micrococcus_luteus_RIT324w__.RAST.CDS.633) and unknown gene
   MetaNetX MNXR95221

3. 2-Methylcitrate Synthase, EC 2.3.3.5
   H2O + Oxaloacetate + Propanoyl-CoA -> 2-methylcitrate(3-) + CoA + H+  (cytoplasm)
   Genes: Micrococcus_luteus_RIT324w__.RAST.CDS.1330
   Rhea 23783; KEGG R00931; MetaNetX MNXR101417

4. 2-methylcitrate dehydratase, EC 4.2.1.79
   2-methylcitrate(3-) -> (Z)-but-2-ene-1,2,3-tricarboxylate + H2O  (cytoplasm)
   Genes: Micrococcus_luteus_RIT324w__.RAST.CDS.1328
   MetaNetX MNXR33677

5. 2-methylisocitrate dehydratase, EC 4.2.1.99
   (Z)-but-2-ene-1,2,3-tricarboxylate + H2O -> (2S,3R)-3-hydroxybutane-1,2,3-tricarboxylate  (cytoplasm)

6. methylisocitrate lyase, EC 4.1.3.30
   (2S,3R)-3-hydroxybutane-1,2,3-tricarboxylate <-> Pyruvate + Succinate  (cytoplasm)
   Genes: Micrococcus_luteus_RIT324w__.RAST.CDS.1329
   MetaNetX MNXR3442

Genes: Micrococcus_luteus_RIT324w__.RAST.CDS.2344, Micrococcus_luteus_RIT324w__.RAST.CDS.1909, Micrococcus_luteus_RIT324w__.RAST.CDS.1491, Micrococcus_luteus_RIT324w__.RAST.CDS.384, Micrococcus_luteus_RIT324w__.RAST.CDS.1260, Micrococcus_luteus_RIT324w__.RAST.CDS.389, Micrococcus_luteus_RIT324w__.RAST.CDS.1713, Micrococcus_luteus_RIT324w__.RAST.CDS.391, Micrococcus_luteus_RIT324w__.RAST.CDS.2315, Micrococcus_luteus_RIT324w__.RAST.CDS.2094, Micrococcus_luteus_RIT324w__.RAST.CDS.1546, Micrococcus_luteus_RIT324w__.RAST.CDS.1523, Micrococcus_luteus_RIT324w__.RAST.CDS.1326, Micrococcus_luteus_RIT324w__.RAST.CDS.633, Micrococcus_luteus_RIT324w__.RAST.CDS.1328, Micrococcus_luteus_RIT324w__.RAST.CDS.1329, Micrococcus_luteus_RIT324w__.RAST.CDS.1330